One subsystem of EMBL GEMs Corynebacterium lactis RW2 5, a genome-scale metabolic model of Corynebacterium lactis RW2 5: 59 reactions and 34 genes.
The model file names no subsystems; reactions are grouped by the subsystem or pathway that their identifiers have in BiGG, VMH, KEGG or MetaCyc, so a group may be only a fragment of its pathway.

1. Acyl-[acyl-carrier-protein] synthetase  (n-C12:0), EC 6.2.1.
   Acyl carrier protein + ATP + Dodecanoate (n-C12:0) => AMP + Dodecanoyl-ACP (n-C12:0ACP) + Diphosphate  (cytosol)
   Genes: WP_053412530.1

2. Acyl-[acyl-carrier-protein] synthetase  (n-C8:0), EC 6.2.1.
   Acyl carrier protein + ATP + Octanoate (n-C8:0) => AMP + Octanoyl-ACP (n-C8:0ACP) + Diphosphate  (cytosol)
   Genes: WP_053412530.1

3. D-alanine-D-alanine ligase (reversible), EC 6.3.2.4
   2 D-Alanine + ATP <=> ADP + D-Alanyl-D-alanine + H+ + Phosphate  (cytosol)
   Genes: WP_053411946.1

4. UDP-N-acetylmuramoyl-L-alanyl-D-glutamyl-meso-2,6-diaminopimeloyl-D-alanyl-D-alanine synthetase, EC 6.3.2.10
   D-Alanyl-D-alanine + ATP + UDP-N-acetylmuramoyl-L-alanyl-D-gamma-glutamyl-meso-2,6-diaminopimelate => ADP + H+ + Phosphate + UDP-N-acetylmuramoyl-L-alanyl-D-glutamyl-meso-2,6-diaminopimeloyl-D-alanyl-D-alanine  (cytosol)
   Genes: WP_053412414.1

5. Phospho-N-acetylmuramoyl-pentapeptide-transferase (meso-2,6-diaminopimelate), EC 2.7.8.13
   Undecaprenyl phosphate + UDP-N-acetylmuramoyl-L-alanyl-D-glutamyl-meso-2,6-diaminopimeloyl-D-alanyl-D-alanine => Undecaprenyl-diphospho-N-acetylmuramoyl-L-alanyl-D-glutamyl-meso-2,6-diaminopimeloyl-D-alanyl-D-alanine + UMP  (cytosol)
   Genes: WP_053412413.1

6. UDP-N-acetylglucosamine-N-acetylmuramyl-(pentapeptide)pyrophosphoryl-undecaprenol N-acetylglucosamine transferase, EC 2.4.1.227
   UDP-N-acetyl-D-glucosamine + Undecaprenyl-diphospho-N-acetylmuramoyl-L-alanyl-D-glutamyl-meso-2,6-diaminopimeloyl-D-alanyl-D-alanine => H+ + Undecaprenyl-diphospho-N-acetylmuramoyl-(N-acetylglucosamine)-L-ala-D-glu-meso-2,6-diaminopimeloyl-D-ala-D-ala + UDP  (cytosol)
   Genes: WP_053413352.1

7. Ethanolamine ammonia-lyase, EC 4.3.1.7
   Ethanolamine => Acetaldehyde + Ammonium  (cytosol)
   Genes: WP_053413332.1 and WP_082313202.1

8. Fatty-acid-CoA ligase (decanoate transport via vectoral Co-A coupling)
   ATP [cytosol] + CoA [cytosol] + Decanoate (n-C10:0) [periplasm] + H+ [periplasm] => AMP [cytosol] + Decanoyl-CoA (n-C10:0CoA) [cytosol] + H+ [cytosol] + Diphosphate [cytosol]
   Genes: WP_053411216.1 or WP_053411570.1 or WP_053411637.1 or WP_053411870.1 or WP_053412530.1 or WP_053412658.1

9. Fatty-acid-CoA thioesterase (decanoate), EC 3.1.2.2
   Decanoyl-CoA (n-C10:0CoA) + H2O => CoA + Decanoate (n-C10:0) + H+  (cytosol)

10. Fatty-acid-CoA ligase (dodecanoate transport via vectoral Co-A coupling)
   ATP [cytosol] + CoA [cytosol] + Dodecanoate (n-C12:0) [periplasm] + H+ [periplasm] => AMP [cytosol] + Dodecanoyl-CoA (n-C12:0CoA) [cytosol] + H+ [cytosol] + Diphosphate [cytosol]
   Genes: WP_053411216.1 or WP_053411570.1 or WP_053411637.1 or WP_053411870.1 or WP_053412530.1 or WP_053412658.1

11. Fatty-acid-CoA ligase (tetradecanoate transport via vectoral Co-A coupling)
   ATP [cytosol] + CoA [cytosol] + H+ [periplasm] + Tetradecanoate (n-C14:0) [periplasm] => AMP [cytosol] + H+ [cytosol] + Diphosphate [cytosol] + Tetradecanoyl-CoA (n-C14:0CoA) [cytosol]
   Genes: WP_053411216.1 or WP_053411570.1 or WP_053411637.1 or WP_053411870.1 or WP_053412530.1 or WP_053412658.1

12. Fatty-acid-CoA thioesterase (tetradecanoate), EC 3.1.2.2
   H2O + Tetradecanoyl-CoA (n-C14:0CoA) => CoA + H+ + Tetradecanoate (n-C14:0)  (cytosol)
   Genes: WP_053412802.1

13. Acyl-[acyl-carrier-protein] synthetase (n-C14:0), EC 6.2.1.20
   Acyl carrier protein + ATP + Tetradecanoate (n-C14:0) => AMP + Myristoyl-ACP (n-C14:0ACP) + Diphosphate  (cytosol)
   Genes: WP_053412530.1

14. Fatty-acid-CoA ligase (tetradecenoate transport via vectoral Co-A coupling)
   ATP [cytosol] + CoA [cytosol] + H+ [periplasm] + Tetradecenoate (n-C14:1) [periplasm] => AMP [cytosol] + H+ [cytosol] + Diphosphate [cytosol] + Tetradecenoyl-CoA (n-C14:1CoA) [cytosol]
   Genes: WP_053411216.1 or WP_053411570.1 or WP_053411637.1 or WP_053411870.1 or WP_053412530.1 or WP_053412658.1

15. Fatty-acid-CoA thioesterase (tetradecenoate)
   H2O + Tetradecenoyl-CoA (n-C14:1CoA) => CoA + H+ + Tetradecenoate (n-C14:1)  (cytosol)

16. Acyl-[acyl-carrier-protein] synthetase  (n-C14:1), EC 6.2.1.20
   Acyl carrier protein + ATP + Tetradecenoate (n-C14:1) => AMP + Diphosphate + Cis-tetradec-7-enoyl-[acyl-carrier protein] (n-C14:1)  (cytosol)
   Genes: WP_053412530.1

17. Fatty-acid-CoA ligase (hexadecanoate transport via vectoral Co-A coupling)
   ATP [cytosol] + CoA [cytosol] + H+ [periplasm] + Hexadecanoate (n-C16:0) [periplasm] => AMP [cytosol] + H+ [cytosol] + Palmitoyl-CoA (n-C16:0CoA) [cytosol] + Diphosphate [cytosol]
   Genes: WP_053411216.1 or WP_053411570.1 or WP_053411637.1 or WP_053411870.1 or WP_053412530.1 or WP_053412658.1

18. Fatty-acid-CoA thioesterase (hexadecanoate), EC 3.1.2.22
   H2O + Palmitoyl-CoA (n-C16:0CoA) => CoA + H+ + Hexadecanoate (n-C16:0)  (cytosol)
   Genes: WP_053412802.1

19. Acyl-[acyl-carrier-protein] synthetase  (n-C16:0), EC 6.2.1.20
   Acyl carrier protein + ATP + Hexadecanoate (n-C16:0) => AMP + Palmitoyl-ACP (n-C16:0ACP) + Diphosphate  (cytosol)
   Genes: WP_053412530.1

20. Fatty-acid-CoA ligase (hexadecenoate transport via vectoral Co-A coupling)
   ATP [cytosol] + CoA [cytosol] + H+ [periplasm] + Hexadecenoate (n-C16:1) [periplasm] => AMP [cytosol] + H+ [cytosol] + Hexadecenoyl-CoA (n-C16:1CoA) [cytosol] + Diphosphate [cytosol]
   Genes: WP_053411216.1 or WP_053411570.1 or WP_053411637.1 or WP_053411870.1 or WP_053412530.1 or WP_053412658.1

21. Fatty-acid-CoA thioesterase (hexadecenoate)
   H2O + Hexadecenoyl-CoA (n-C16:1CoA) => CoA + H+ + Hexadecenoate (n-C16:1)  (cytosol)
   Genes: WP_053412802.1

22. Acyl-[acyl-carrier-protein] synthetase  (n-C16:1)
   Acyl carrier protein + ATP + Hexadecenoate (n-C16:1) => AMP + Cis-hexadec-9-enoyl-[acyl-carrier protein] (n-C16:1) + Diphosphate  (cytosol)
   Genes: WP_053412530.1

23. Fatty-acid-CoA ligase (octadecanoate transport via vectoral Co-A coupling)
   ATP [cytosol] + CoA [cytosol] + H+ [periplasm] + Octadecanoate (n-C18:0) [periplasm] => AMP [cytosol] + H+ [cytosol] + Diphosphate [cytosol] + Stearoyl-CoA (n-C18:0CoA) [cytosol]
   Genes: WP_053411216.1 or WP_053411570.1 or WP_053411637.1 or WP_053411870.1 or WP_053412530.1 or WP_053412658.1

24. Fatty-acid-CoA thioesterase (octadecanoate), EC 3.1.2.2
   H2O + Stearoyl-CoA (n-C18:0CoA) => CoA + H+ + Octadecanoate (n-C18:0)  (cytosol)

25. Acyl-[acyl-carrier-protein] synthetase  (n-C18:0), EC 6.2.1.20
   Acyl carrier protein + ATP + Octadecanoate (n-C18:0) => AMP + Octadecanoyl-ACP (n-C18:0ACP) + Diphosphate  (cytosol)
   Genes: WP_053412530.1

26. Fatty-acid-CoA ligase (octadecenoate transport via vectoral Co-A coupling)
   ATP [cytosol] + CoA [cytosol] + H+ [periplasm] + Octadecenoate (n-C18:1) [periplasm] => AMP [cytosol] + H+ [cytosol] + Octadecenoyl-CoA (n-C18:1CoA) [cytosol] + Diphosphate [cytosol]
   Genes: WP_053411216.1 or WP_053411570.1 or WP_053411637.1 or WP_053411870.1 or WP_053412530.1 or WP_053412658.1

27. Fatty-acid-CoA thioesterase (octadecenoate)
   H2O + Octadecenoyl-CoA (n-C18:1CoA) => CoA + H+ + Octadecenoate (n-C18:1)  (cytosol)

28. Acyl-[acyl-carrier-protein] synthetase  (n-C18:1)
   Acyl carrier protein + ATP + Octadecenoate (n-C18:1) => AMP + Cis-octadec-11-enoyl-[acyl-carrier protein] (n-C18:1) + Diphosphate  (cytosol)
   Genes: WP_053412530.1

29. Fatty-acid-CoA ligase (hexanoate transport via vectoral Co-A coupling)
   ATP [cytosol] + CoA [cytosol] + H+ [periplasm] + Hexanoate (n-C6:0) [periplasm] => AMP [cytosol] + H+ [cytosol] + Hexanoyl-CoA (n-C6:0CoA) [cytosol] + Diphosphate [cytosol]
   Genes: WP_053411216.1 or WP_053411570.1 or WP_053411637.1 or WP_053411870.1 or WP_053412530.1 or WP_053412658.1

30. Fatty-acid-CoA ligase (octanoate transport via vectoral Co-A coupling)
   ATP [cytosol] + CoA [cytosol] + H+ [periplasm] + Octanoate (n-C8:0) [periplasm] => AMP [cytosol] + H+ [cytosol] + Octanoyl-CoA (n-C8:0CoA) [cytosol] + Diphosphate [cytosol]
   Genes: WP_053411216.1 or WP_053411570.1 or WP_053411637.1 or WP_053411870.1 or WP_053412530.1 or WP_053412658.1

31. Glucosamine-1-phosphate N-acetyltransferase, EC 2.3.1.157
   Acetyl-CoA + D-Glucosamine 1-phosphate => N-Acetyl-D-glucosamine 1-phosphate + CoA + H+  (cytosol)
   Genes: WP_053412602.1

32. UDP-N-acetylglucosamine diphosphorylase, EC 2.7.7.23
   N-Acetyl-D-glucosamine 1-phosphate + H+ + UTP => Diphosphate + UDP-N-acetyl-D-glucosamine  (cytosol)
   Genes: WP_053412602.1

33. UDP-N-acetylglucosamine 1-carboxyvinyltransferase, EC 2.5.1.7
   Phosphoenolpyruvate + UDP-N-acetyl-D-glucosamine => Phosphate + UDP-N-acetyl-3-O-(1-carboxyvinyl)-D-glucosamine  (cytosol)
   Genes: WP_053412773.1

34. UDP-N-acetylenolpyruvoylglucosamine reductase, EC 1.3.1.98
   H+ + NADPH + UDP-N-acetyl-3-O-(1-carboxyvinyl)-D-glucosamine => NADP+ + UDP-N-acetylmuramate  (cytosol)
   Genes: WP_082312977.1

35. UDP-N-acetylmuramoyl-L-alanine synthetase, EC 6.3.2.8
   L-Alanine + ATP + UDP-N-acetylmuramate => ADP + H+ + Phosphate + UDP-N-acetylmuramoyl-L-alanine  (cytosol)
   Genes: WP_053412410.1

36. UDP-N-acetylmuramoyl-L-alanyl-D-glutamate synthetase, EC 6.3.2.9
   ATP + D-Glutamate + UDP-N-acetylmuramoyl-L-alanine => ADP + H+ + Phosphate + UDP-N-acetylmuramoyl-L-alanyl-D-glutamate  (cytosol)
   Genes: WP_053412412.1

37. UDP-N-acetylmuramoyl-L-alanyl-D-glutamyl-meso-2,6-diaminopimelate synthetase, EC 6.3.2.13
   Meso-2,6-Diaminoheptanedioate + ATP + UDP-N-acetylmuramoyl-L-alanyl-D-glutamate => ADP + H+ + Phosphate + UDP-N-acetylmuramoyl-L-alanyl-D-gamma-glutamyl-meso-2,6-diaminopimelate  (cytosol)
   Genes: WP_053411299.1 or WP_053412415.1

38. Alpha-D-glucose cytidylyltransferase, EC 2.7.7.33
   CTP + D-Glucose 1-phosphate + H+ <=> Diphosphate + CDP-glucose  (cytosol)

39. CDP glucose 4 6 dehydratase, EC 4.2.1.45
   CDP-glucose => H2O + CDP-4-dehydro-6-deoxy-D-glucose  (cytosol)

40. CDP 4 dehydro 6 deoxyglucose reductase
   H+ + NADH + CDP-4-dehydro-6-deoxy-D-glucose => H2O + NAD+ + CDP-4-dehydro-3-6-dideoxy-D-glucose  (cytosol)

41. CDP abequose synthase
   H+ + NADH + CDP-4-dehydro-3-6-dideoxy-D-glucose => NAD+ + CDP-abequose  (cytosol)

42. Abequosyl transferase
   CDP-abequose + Undecaprenyl diphosphate galactose-rhamnose-mannose => CDP + H+ + Undecaprenyl diphosphate galactose-rhamnose-mannose-abequose  (cytosol)

43. O-antigen Acetyl-Transferase
   Acetyl-CoA + Undecaprenyl diphosphate galactose-rhamnose-mannose-abequose => CoA + Undecaprenyl diphosphate galactose-rhamnose-mannose-abequose-acetyl  (cytosol)

44. Glucose-1-phosphate thymidylyltransferase, EC 2.7.7.24
   DTTP + D-Glucose 1-phosphate + H+ => DTDPglucose + Diphosphate  (cytosol)
   Genes: WP_053411401.1

45. DTDPglucose 4,6-dehydratase, EC 4.2.1.46
   DTDPglucose => DTDP-4-dehydro-6-deoxy-D-glucose + H2O  (cytosol)
   Genes: WP_053411259.1 or WP_053411399.1

46. DTDP-4-dehydrorhamnose 3,5-epimerase, EC 5.1.3.13
   DTDP-4-dehydro-6-deoxy-D-glucose => DTDP-4-dehydro-6-deoxy-L-mannose  (cytosol)
   Genes: WP_053411400.1

47. DTDP-4-dehydrorhamnose reductase, EC 1.1.1.133
   DTDP-4-dehydro-6-deoxy-L-mannose + H+ + NADPH => DTDP-L-rhamnose + NADP+  (cytosol)
   Genes: WP_053411584.1

48. Rhamnosyl transferase
   DTDP-L-rhamnose + Undecaprenyl diphosphate galactose => DTDP + H+ + Undecaprenyl diphosphate galactose-rhamnose  (cytosol)

49. Mannosyl transferase
   GDP-D-mannose + Undecaprenyl diphosphate galactose-rhamnose => GDP + H+ + Undecaprenyl diphosphate galactose-rhamnose-mannose  (cytosol)

50. UTP-glucose-1-phosphate uridylyltransferase (irreversible), EC 2.7.7.9
   D-Glucose 1-phosphate + H+ + UTP => Diphosphate + UDPglucose  (cytosol)
   Genes: WP_053412671.1

51. UDPglucose 6-dehydrogenase, EC 1.1.1.22
   H2O + 2 NAD+ + UDPglucose => 3 H+ + 2 NADH + UDP-D-glucuronate  (cytosol)
   Genes: WP_053413002.1

52. Glutamine-fructose-6-phosphate transaminase, EC 2.6.1.16
   D-Fructose 6-phosphate + L-Glutamine => D-Glucosamine 6-phosphate + L-Glutamate  (cytosol)
   Genes: WP_053411511.1

53. Phosphoglucosamine mutase, EC 5.4.2.10
   D-Glucosamine 1-phosphate <=> D-Glucosamine 6-phosphate  (cytosol)

54. Glutamate racemase, EC 5.1.1.3
   D-Glutamate <=> L-Glutamate  (cytosol)
   Genes: WP_053411641.1

55. Myo-inositol 1-phosphatase, EC 3.1.3.25
   H2O + 1D-myo-Inositol 1-phosphate => Myo-Inositol + Phosphate  (cytosol)
   Genes: WP_053412366.1 or WP_053412621.1 or WP_082313530.1

56. Undecaprenyl-diphosphatase
   H2O + Undecaprenyl diphosphate => H+ + Phosphate + Undecaprenyl phosphate  (cytosol)
   Genes: WP_053412179.1

57. Undecaprenol-phosphate galactosephosphotransferase
   2 H+ + Undecaprenyl phosphate + UDPgalactose => UMP + Undecaprenyl diphosphate galactose  (cytosol)

58. GDP-mannose phyrophosphatase, EC 3.6.1.21
   GDP-D-mannose + H2O => GMP + 2 H+ + D-Mannose 1-phosphate  (cytosol)

59. Mannose-1-phosphate guanylyltransferase (GDP), EC 2.7.7.22
   GDP + H+ + D-Mannose 1-phosphate => GDP-D-mannose + Phosphate  (cytosol)
   Genes: WP_053411586.1

Subsystem: Cell Envelope Biosynthesis